Cell wall organisation > hemicellulose > heteromannan > modification and degradation
Punica granatum, MapMan bin assignment (PLAZA 5.0)

Identifier: 21.2.3.2
Parent bin: Cell wall organisation > hemicellulose > heteromannan
Child terms with annotated genes: Cell wall organisation > hemicellulose > heteromannan > modification and degradation > mannan O-acetyltransferase (MOAT) (2); Cell wall organisation > hemicellulose > heteromannan > modification and degradation > endo-beta-1,4-mannanase (8)

Cell wall organisation > hemicellulose > heteromannan > modification and degradation > mannan O-acetyltransferase (MOAT) (2):
- PGR042G0169
- PGR042G0963

Cell wall organisation > hemicellulose > heteromannan > modification and degradation > endo-beta-1,4-mannanase (8):
PGR031G2673 PGR042G0930 PGR042G0075 PGR142G0904 PGR031G0122 PGR042G1944 PGR142G3824 PGR042G0556
